Thiamine diphosphate biosynthesis in Mucilaginibacter mali

Class: Cofactor biosynthesis. Proteins placed by automatic annotation (unreviewed entries).

Sub-pathway: thiamine diphosphate from thiamine phosphate
Step 1 of 1: thiamine-phosphate kinase (EC 2.7.4.16). Genes: thiL (HQ865_24485, A0A7D4PXG3)
  thiamine phosphate + ATP = thiamine diphosphate + ADP [RHEA:15913]
